Pathway: Nicotinate and nicotinamide metabolism - Azospira restricta
KEGG pathway ares00760
Organism: Azospira restricta (Prokaryotes > Bacteria > Betaproteobacteria > Azospira)
Derived from the reference map by orthology, which does not show that the pathway is active here.
Class: Metabolism > Metabolism of cofactors and vitamins

[NAD biosynthesis, aspartate => quinolinate => NAD (module M00115, complete in this genome)]
(1) L-Aspartate => Iminoaspartate. L-Aspartate + Oxygen <=> Iminoaspartate + Hydrogen peroxide (R00481, EC 1.4.3.16). Catalysed by L-aspartate oxidase: nadB (IWH25_13665).
(2) Iminoaspartate => Quinolinate. Quinolinate + 2 H2O + Orthophosphate <=> Iminoaspartate + Glycerone phosphate (R04292, EC 2.5.1.72). Catalysed by quinolinate synthase: nadA (IWH25_01170).
(3) Quinolinate => Nicotinate D-ribonucleotide. Nicotinate D-ribonucleotide + Diphosphate + CO2 <=> Quinolinate + 5-Phospho-alpha-D-ribose 1-diphosphate (R03348, EC 2.4.2.19). Catalysed by nicotinate-nucleotide pyrophosphorylase (carboxylating): IWH25_10335.
(4) Nicotinate D-ribonucleotide <=> Deamino-NAD+. ATP + Nicotinate D-ribonucleotide <=> Diphosphate + Deamino-NAD+ (R03005, EC 2.7.7.18). Catalysed by nicotinate-nucleotide adenylyltransferase: nadD (IWH25_01815).
(5) Deamino-NAD+ => NAD+. ATP + Deamino-NAD+ + L-Glutamine + H2O <=> AMP + Diphosphate + NAD+ + L-Glutamate (R00257, EC 6.3.5.1). Catalysed by NAD+ synthase (glutamine-hydrolysing): IWH25_15600.

[Further reactions]
- Succinate semialdehyde => Succinate. Succinate semialdehyde + NAD+ + H2O <=> Succinate + NADH + H+ (R00713, EC 1.2.1.16). Catalysed by succinate-semialdehyde dehydrogenase / glutarate-semialdehyde dehydrogenase: IWH25_01760, IWH25_11815.
- Succinate semialdehyde => Succinate. Succinate semialdehyde + NADP+ + H2O <=> Succinate + NADPH + H+ (R00714, EC 1.2.1.16, 1.2.1.79). Catalysed by succinate-semialdehyde dehydrogenase / glutarate-semialdehyde dehydrogenase: IWH25_01760, IWH25_11815.
- Nicotinate D-ribonucleotide <=> Nicotinate. Nicotinate D-ribonucleotide + Diphosphate + ADP + Orthophosphate <=> Nicotinate + 5-Phospho-alpha-D-ribose 1-diphosphate + ATP + H2O + H+ (R01724, EC 6.3.4.21). Catalysed by nicotinate phosphoribosyltransferase: IWH25_10350.
- Nicotinate D-ribonucleotide => Nicotinate D-ribonucleoside. Nicotinate D-ribonucleotide + H2O <=> Nicotinate D-ribonucleoside + Orthophosphate (R03346, EC 3.1.3.5). Catalysed by 5'/3'-nucleotidase: surE (IWH25_10160).
- Nicotinamide => Nicotinate. Nicotinamide + H2O <=> Nicotinate + Ammonia (R01268, EC 3.5.1.19). Catalysed by nicotinamidase/pyrazinamidase: IWH25_10345.
- Nicotinamide D-ribonucleotide <=> NAD+. ATP + Nicotinamide D-ribonucleotide <=> Diphosphate + NAD+ (R00137, EC 2.7.7.18). Catalysed by nicotinate-nucleotide adenylyltransferase: nadD.
- NAD+ => NADP+. ATP + NAD+ <=> ADP + NADP+ (R00104, EC 2.7.1.23). Catalysed by NAD+ kinase: IWH25_16105.
- NAD+ => Nicotinamide. NAD+ + Histone N6-acetyl-L-lysine + H2O <=> Nicotinamide + Histone-L-lysine + O-Acetyl-ADP-ribose + H+ (R10633, EC 2.3.1.286). Catalysed by NAD-dependent protein deacetylase/lipoamidase: IWH25_14130.
- NAD+ => Nicotinamide. NAD+ + Protein N6-acetyl-L-lysine + H2O <=> Nicotinamide + Protein lysine + O-Acetyl-ADP-ribose + H+ (R10634, EC 2.3.1.286). Catalysed by NAD-dependent protein deacetylase/lipoamidase: IWH25_14130.
- Nicotinamide D-ribonucleotide => Nicotinate D-ribonucleotide. Nicotinamide D-ribonucleotide + H2O <=> Nicotinate D-ribonucleotide + Ammonia (R02322, EC 3.5.1.42). Catalysed by nicotinamide-nucleotide amidase: pncC (IWH25_02780).
- Nicotinamide D-ribonucleotide => Nicotinamide-beta-riboside. Nicotinamide D-ribonucleotide + H2O <=> Nicotinamide-beta-riboside + Orthophosphate (R02323, EC 3.1.3.5). Catalysed by 5'/3'-nucleotidase: surE.

[Modules complete in this genome]
- NAD biosynthesis, aspartate => quinolinate => NAD (M00115)
